Organism: Pseudooceanicola lipolyticus. Proteins placed by automatic annotation (unreviewed entries).

Other members. Genes: CVM52_21895 (A0A2M8IVF9), CVM52_17220 (A0A2M8IY32)

Pathway: osmoregulated periplasmic glucan (OPG) biosynthesis (glycan metabolism) in Pseudooceanicola lipolyticus.
